Pathway: Integrated stress response (ISR) signaling pathway - Methylocaldum szegediense
KEGG pathway msze04156
Organism: Methylocaldum szegediense (Prokaryotes > Bacteria > other Gammaproteobacteria > Methylocaldum)
Derived from the reference map by orthology, which does not show that the pathway is active here.
Class: Cellular Processes > Cell growth and death

## Genes
  htpG (MSZNOR_1598): chaperone protein HtpG [K04079]
  MSZNOR_TRNA24: tRNA-Met [K14230]
  MSZNOR_TRNA48: tRNA-Met [K14230]
  MSZNOR_TRNA49: tRNA-Met [K14230]
  dnaK (MSZNOR_3267): Chaperone protein DnaK [K04043]
  dnaK (MSZNOR_3550): chaperone protein DnaK [K04043]
  groL (MSZNOR_4277): chaperonin GroEL [K04077; EC 5.6.1.7]
  groL (MSZNOR_4897): chaperonin GroEL [K04077; EC 5.6.1.7]
